Organism: Bifidobacterium scaligerum. Proteins placed by automatic annotation (unreviewed entries).

Sub-pathway: 2-oxobutanoate from L-threonine
Step 1 of 1: threonine ammonia-lyase (EC 4.3.1.19). Genes: CUU80_10090 (A0A2M9HND7)
  L-threonine = 2-oxobutanoate + NH4(+) [RHEA:22108]

Sub-pathway: L-isoleucine from 2-oxobutanoate
Step 1 of 4: acetolactate synthase (EC 2.2.1.6). Genes: CUU80_08825 (A0A2M9HP10), CUU80_08830 (A0A2M9HP48)
  2 pyruvate + H(+) = (2S)-2-acetolactate + CO2 [RHEA:25249]
Step 2 of 4: ketol-acid reductoisomerase (NADP(+)) (EC 1.1.1.86); ketol-acid reductoisomerase [NAD(P)(+)] (EC 1.1.1.383). Genes: ilvC (CUU80_09435, A0A2M9HNK7), ilvC (CUU80_09430, A0A2M9HNL7)
  (2R)-2,3-dihydroxy-3-methylbutanoate + NADP(+) = (2S)-2-acetolactate + NADPH + H(+) [RHEA:22068]
  (2R,3R)-2,3-dihydroxy-3-methylpentanoate + NADP(+) = (S)-2-ethyl-2-hydroxy-3-oxobutanoate + NADPH + H(+) [RHEA:13493]
Step 3 of 4: dihydroxy-acid dehydratase (EC 4.2.1.9). Genes: ilvD (CUU80_04555, A0A2M9HR63)
  (2R,3R)-2,3-dihydroxy-3-methylpentanoate = (S)-3-methyl-2-oxopentanoate + H2O [RHEA:27694]
  (2R)-2,3-dihydroxy-3-methylbutanoate = 3-methyl-2-oxobutanoate + H2O [RHEA:24809]
Step 4 of 4: branched-chain-amino-acid transaminase (EC 2.6.1.42). Genes: CUU80_03115 (A0A2M9HTI4)
  L-leucine + 2-oxoglutarate = 4-methyl-2-oxopentanoate + L-glutamate [RHEA:18321]
  L-valine + 2-oxoglutarate = 3-methyl-2-oxobutanoate + L-glutamate [RHEA:24813]
  L-isoleucine + 2-oxoglutarate = (S)-3-methyl-2-oxopentanoate + L-glutamate [RHEA:24801]

Pathway: L-isoleucine biosynthesis (amino-acid biosynthesis) in Bifidobacterium scaligerum.
